D-Amino acid metabolism - Flavisolibacter tropicus
KEGG pathway fla00470
Organism: Flavisolibacter tropicus (Prokaryotes > Bacteria > Bacteroidota > Flavisolibacter)
The steps and any description are KEGG's general ones. This genome's genes are matched to them by orthology.
Class: Metabolism > Metabolism of other amino acids

Reactions:
  L-Alanine <=> D-Alanine (R00401, EC 5.1.1.1). Catalysed by Alr-MurF fusion protein: SY85_11910.
  D-Alanine => D-Alanyl-D-alanine. ATP + 2 D-Alanine <=> ADP + Orthophosphate + D-Alanyl-D-alanine (R01150, EC 6.3.2.4). Catalysed by D-alanine-D-alanine ligase: SY85_06615.
  D-Glutamine => D-Glutamate. D-Glutamine + H2O <=> D-Glutamate + Ammonia (R01579, EC 3.5.1.2). Catalysed by glutaminase: SY85_24555; phosphoribosylformylglycinamidine synthase subunit PurQ / glutaminase: SY85_08415.
  D-Glutamate => UDP-N-acetylmuramoyl-L-alanyl-D-glutamate. ATP + UDP-N-acetylmuramoyl-L-alanine + D-Glutamate <=> ADP + Orthophosphate + UDP-N-acetylmuramoyl-L-alanyl-D-glutamate (R02783, EC 6.3.2.9). Catalysed by UDP-N-acetylmuramoylalanine--D-glutamate ligase: SY85_08580.
  N-Acetyl-D-glutamate <=> N-Acetyl-L-glutamate (R13097, EC 5.1.1.25). Catalysed by L-Ala-D/L-Glu epimerase / N-acetyl-D-glutamate racemase: SY85_02515, SY85_13345.
  L-Glutamate <=> D-Glutamate (R00260, EC 5.1.1.3). Catalysed by glutamate racemase: SY85_14965.
  LL-2,6-Diaminoheptanedioate <=> meso-2,6-Diaminoheptanedioate (R02735, EC 5.1.1.7). Catalysed by diaminopimelate epimerase: SY85_05565.
  meso-2,6-Diaminoheptanedioate => L-Lysine. meso-2,6-Diaminoheptanedioate <=> L-Lysine + CO2 (R00451, EC 4.1.1.20). Catalysed by diaminopimelate decarboxylase: SY85_07395.
